16bestgem Fucus serratus MALE: 2-oxoglutarate decarboxylation to succinyl-CoA
Organism: Fucus serratus
3 reactions and 7 genes.

1. oxoglutarate dehydrogenase (succinyl-transferring)
   2-oxoglutarate + a [2-oxoglutarate dehydrogenase E2 protein] N6-lipoyl-L-lysine + H+ → a [2-oxoglutarate dehydrogenase E2 protein] N6-S-succinyldihydrolipoyl-L-lysine + CO2  (cytosol)
   Genes: (F_serratus_M_contig173_4651_1) or (F_serratus_M_contig205_6233_1) or (F_serratus_M_contig815_19570_1) or (F_serratus_M_contig124_1830_1)

2. dihydrolipoamide S-succinyltransferase
   coenzyme A + a [2-oxoglutarate dehydrogenase E2 protein] N6-S-succinyldihydrolipoyl-L-lysine → succinyl-CoA + a [2-oxoglutarate dehydrogenase E2 protein] N6-dihydrolipoyl-L-lysine  (cytosol)
   Genes: (F_serratus_M_contig1710_4567_1) or (F_serratus_M_contig124_1830_1)

3. RXN-7716
   a [2-oxoglutarate dehydrogenase E2 protein] N6-dihydrolipoyl-L-lysine + NAD+ → a [2-oxoglutarate dehydrogenase E2 protein] N6-lipoyl-L-lysine + NADH + H+  (cytosol)
   Genes: (F_serratus_M_contig273_8783_1) or (F_serratus_M_contig875_20108_1) or (F_serratus_M_contig205_6233_1)

Genes: F_serratus_M_contig173_4651_1, F_serratus_M_contig205_6233_1, F_serratus_M_contig815_19570_1, F_serratus_M_contig124_1830_1, F_serratus_M_contig273_8783_1, F_serratus_M_contig875_20108_1, F_serratus_M_contig1710_4567_1